Organism: Rattus norvegicus (translated from human by orthology)

Regulation collected from pathway and interaction resources:
1. Prkca acts on [this gene product] [PhosphoSite, iPTMnet; PMID 18772238, 19193607, 19731965, 19765076, 20143870, 23354097, 25957086, 26714229, 28435049, 29718759, 32502935, 34314739, 7678248, 7683525]
2. Foxo1 (Forkhead box protein O1) activates [this gene product] [ACSN, SPIKE, Wang; PMID 10102273, 18056423, 9707622, 10358075, 10358076, 10913147, 12493691, 18391971, 18985696]
3. A6HC66 activates [this gene product] [ACSN, Wang; PMID 10102273, 18056423, 9707622]
4. Signalling regulators without a cited paper, each inhibits [this gene product]: A0A0G2K2R3, A0A8I6G4B8, Ins1, Tgfb1 [Wang]
5. Signalling regulators without a cited paper, each activates [this gene product]: A6K7B1, Arnt, Ehmt1, Nr3c1, Pappa, Rln1 [Wang]
6. Signalling regulators without a cited paper, each acts on [this gene product]: Csnk2a1 [HPRD, PhosphoSite, iPTMnet, phosphoELM]
7. Foxo1 (Forkhead box protein O1) activates (majority of sources) or inhibits [this gene product] [DoRothEA-A, ExTRI, HTRI, HTRIdb, NTNU.Curated, SIGNOR, TFactS, TFe, TRRUST, DoRothEA confidence A; PMID 10358014, 10358076, 10385407, 10702299, 10973497, 11570877, 11733864, 12163409, 12493691, 15200677, 15987820, 16690806, 17341623, 17426286, 17609436, 17923482, 21401636, 23603247, 24174424]
8. Pgr induces transcription of [this gene product] [ExTRI, NTNU.Curated, RegNetwork, TRED, TRRUST, DoRothEA confidence A; PMID 10459849, 11117526, 12489992, 15987820, 9178756]
9. A0A0G2K2R3 induces transcription of [this gene product] [ExTRI, GEREDB, RegNetwork, SIGNOR, TRED, TRRUST, DoRothEA confidence A; PMID 12493691, 15200677, 17350963, 20478621]
10. Nr3c1 induces transcription of [this gene product] [ExTRI, NTNU.Curated; PMID 18483179, 23161582, 9369450]
11. Sp1 (Transcription factor Sp1) induces transcription of [this gene product] [DoRothEA-A, ENCODE-proximal, GEREDB, HTRI, HTRIdb, RegNetwork, TRED, TRRUST, DoRothEA confidence A; PMID 2849945, 8544848, 9329821]
12. A6IQA5 induces transcription of [this gene product] [DoRothEA-A, GOA, PAZAR, TFe, DoRothEA confidence A; PMID 10217147, 11689711]
13. Foxm1 induces transcription of [this gene product] [ExTRI, NTNU.Curated; PMID 7524494, 8817653]
14. Ppara (Peroxisome proliferator-activated receptor alpha) induces transcription of [this gene product] [ExTRI, NTNU.Curated, TRRUST, DoRothEA confidence D; PMID 17062566, 20110263]
15. Sp3 induces transcription of [this gene product] [ExTRI, RegNetwork, TRED, TRRUST, DoRothEA confidence A; PMID 8776721, 9329821]
16. A0A0G2JSI8 regulates transcription of [this gene product] [HTRIdb; PMID 20610535]
17. Atf4 (Cyclic AMP-dependent transcription factor ATF-4) induces transcription of [this gene product] [ExTRI, TRRUST, DoRothEA confidence D; PMID 16687408]
18. Cebpb (CCAAT/enhancer-binding protein beta) induces transcription of [this gene product] [ExTRI, NTNU.Curated; PMID 24248464]
19. E2f4 regulates transcription of [this gene product] [HTRIdb; PMID 17531812]
20. Ets1 induces transcription of [this gene product] [TRRUST, DoRothEA confidence D; PMID 21401636]
21. Ezh2 induces transcription of [this gene product] [TRRUST; PMID 21903722]
22. Hdac9 represses transcription of [this gene product] [TRRUST; PMID 12609987]
23. Hoxb4 induces transcription of [this gene product] [SIGNOR; PMID 12489992]
24. Nfya induces transcription of [this gene product] [HTRI, HTRIdb, DoRothEA confidence D; PMID 10687862]
25. Nfyb induces transcription of [this gene product] [HTRI, HTRIdb, DoRothEA confidence D; PMID 10687862]
26. Tead4 induces transcription of [this gene product] [ExTRI, NTNU.Curated; PMID 22843786]
27. Wwtr1 induces transcription of [this gene product] [TRRUST; PMID 20164440]
28. Transcription factors without a cited paper, each regulates transcription of [this gene product]: A6HC66 [RegNetwork, TFe, TRED, DoRothEA confidence A]
29. Transcription factors without a cited paper, each induces transcription of [this gene product]: Med14 [KEGG-MEDICUS]

Target: Igfbp1
Identifier: P21743
Protein name: Insulin-like growth factor-binding protein 1